Organism: Homo sapiens
Modification: phosphorylation
Evidence: text mining, prediction, high-throughput screens or automatic expansion of pathway diagrams; not curated as such by hand; the effect may be indirect

Proteins and sites reported downstream:
- CDK1: Tyr15 [REACH; PMID 32165637]
- PPP1R12A: Thr696 [REACH; PMID 24993595]

Upstream protein: PRTN3
Protein name: Myeloblastin